Organism: Klebsiella pneumoniae. Proteins placed by automatic annotation (unreviewed entries).

Member: ADP-glyceromanno-heptose 6-epimerase (EC 5.1.3.20). Genes: hlD (Q4QTN4)
  ADP-D-glycero-beta-D-manno-heptose = ADP-L-glycero-beta-D-manno-heptose [RHEA:17577]
Member: lipid IVA 3-deoxy-D-manno-octulosonic acid transferase (EC 2.4.99.12); (Kdo)-lipid IVA 3-deoxy-D-manno-octulosonic acid transferase (EC 2.4.99.13). Genes: waaA (Q4QTM4), waaA (B6I68_17100, Q93K46)
  lipid IVA (E. coli) + CMP-3-deoxy-beta-D-manno-octulosonate = alpha-Kdo-(2->6)-lipid IVA (E. coli) + CMP + H(+) [RHEA:28066]
  alpha-Kdo-(2->6)-lipid IVA (E. coli) + CMP-3-deoxy-beta-D-manno-octulosonate = alpha-Kdo-(2->4)-alpha-Kdo-(2->6)-lipid IVA (E. coli) + CMP + H(+) [RHEA:28062]

Pathway: LPS core biosynthesis (bacterial outer membrane biogenesis) in Klebsiella pneumoniae.
